Pentose phosphate pathway in unclassified Clostridiales 6 (metagenomic species pangenome msp_0425)
Subsystem of Gut microbiome atlas model msp_0425, a genome-scale metabolic model of unclassified Clostridiales 6 (metagenomic species pangenome msp_0425). It holds 11 reactions.
The model file names no subsystems; reactions are grouped by the subsystem or pathway that their identifiers have in BiGG, VMH, KEGG or MetaCyc, so a group may be only a fragment of its pathway.

reaction | equation | compartment | EC | gene rule | PMID
ATP:D-ribose 5-phosphotransferase | ATP + D-Ribose -> ADP + ribose-5-phosphate | cytosol | 2.7.1.15 | - | -
ATP:D-ribose-5-phosphate pyrophosphotransferase | ATP + ribose-5-phosphate -> AMP + PRPP | cytosol | 2.7.6.1 | - | -
D-Ribose-5-phosphate ketol-isomerase | ribose-5-phosphate <-> D-Ribulose5-phosphate | cytosol | 5.3.1.6 | - | -
D-Ribulose-5-phosphate 3-epimerase | D-Ribulose5-phosphate <-> D-Xylulose5-phosphate | cytosol | 5.1.3.1 | - | -
D-Xylulose 5-phosphate D-glyceraldehyde-3-phosphate-lyase | Phosphate + H+ + D-Xylulose5-phosphate -> H2O + Glyceraldehyde3-phosphate + Acetylphosphate | cytosol | 4.1.2.9 | - | -
2-Deoxy-D-ribose-5-phosphate acetaldehyde-lyase | deoxyribose-5-phosphate <-> Acetaldehyde + Glyceraldehyde3-phosphate | cytosol | 4.1.2.4 | - | -
Sedoheptulose-7-phosphate:D-glyceraldehyde-3-phosphate | Glyceraldehyde3-phosphate + Sedoheptulose7-phosphate -> ribose-5-phosphate + D-Xylulose5-phosphate | cytosol | 2.2.1.1 | - | -
D-Ribose 1,5-phosphomutase | Ribose 1-phosphate <-> ribose-5-phosphate | cytosol | 5.4.2.2, 5.4.2.7 | - | -
beta-D-Glucose:NAD+ 1-oxoreductase | NAD + beta-D-Glucose <-> NADH + H+ + Gluconolactone | cytosol | 1.1.1.47 | - | -
beta-D-Glucose:NADP+ 1-oxoreductase | NADP + beta-D-Glucose <-> NADPH + H+ + Gluconolactone | cytosol | 1.1.1.47 | - | -
Deoxyribokinase | ADP + deoxyribose-5-phosphate <-> ATP + Thyminose | cytosol | 2.7.1.15 | - | -